Ribosome - Atlantibacter hermannii
KEGG pathway ahn03010
Organism: Atlantibacter hermannii (Prokaryotes > Bacteria > Enterobacteria > Atlantibacter)
Projected from a reference pathway through KEGG orthologs, so not all of it need apply to this organism.
Class: Genetic Information Processing > Translation

## Genes
  rpsA (NCTC12129_01848): 30S ribosomal protein S1 [K02945]
  rpsB (NCTC12129_00964): 30S ribosomal protein S2 [K02967]
  rpsC (NCTC12129_00455): 30S ribosomal protein S3 [K02982]
  rpsD (NCTC12129_00473): 30S ribosomal protein S4 [K02986]
  rpsE (NCTC12129_00466): 30S ribosomal protein S5 [K02988]
  rpsF (NCTC12129_04430): 30S ribosomal protein S6 [K02990]
  rpsG (NCTC12129_00442): 30S ribosomal protein S7 [K02992]
  rpsH (NCTC12129_00463): 30S ribosomal protein S8 [K02994]
  rpsI (NCTC12129_00555): 30S ribosomal protein S9 [K02996]
  rpsJ (NCTC12129_00448): 30S ribosomal protein S10 [K02946]
  rpsK (NCTC12129_00472): 30S ribosomal protein S11 [K02948]
  rpsL (NCTC12129_00441): 30S ribosomal protein S12 [K02950]
  rpsN (NCTC12129_00462): 30S ribosomal protein S14 [K02954]
  rpsP (NCTC12129_03853): 30S ribosomal protein S16 [K02959]
  rpsQ (NCTC12129_00458): 30S ribosomal protein S17 [K02961]
  rpsR (NCTC12129_04428): 30S ribosomal protein S18 [K02963]
  rpsS (NCTC12129_00453): 30S ribosomal protein S19 [K02965]
  rpsT (NCTC12129_04251): 30S ribosomal protein S20 [K02968]
  rpsU (NCTC12129_00794): 30S ribosomal protein S21 [K02970]
  rplA (NCTC12129_04680): 50S ribosomal protein L1 [K02863]
  rplB (NCTC12129_00452): 50S ribosomal protein L2 [K02886]
  rplC (NCTC12129_00449): 50S ribosomal protein L3 [K02906]
  rplD (NCTC12129_00450): 50S ribosomal protein L4 [K02926]
  rplE (NCTC12129_00461): 50S ribosomal protein L5 [K02931]
  rplF (NCTC12129_00464): 50S ribosomal protein L6 [K02933]
  rplL (NCTC12129_04678): 50S ribosomal protein L7/L12 [K02935]
  rplI (NCTC12129_04427): 50S ribosomal protein L9 [K02939]
  rplJ (NCTC12129_04679): 50S ribosomal protein L10 [K02864]
  rplK (NCTC12129_04681): 50S ribosomal protein L11 [K02867]
  rplM (NCTC12129_00554): 50S ribosomal protein L13 [K02871]
  rplN (NCTC12129_00459): 50S ribosomal protein L14 [K02874]
  rplO (NCTC12129_00468): 50S ribosomal protein L15 [K02876]
  rplP (NCTC12129_00456): 50S ribosomal protein L16 [K02878]
  rplQ (NCTC12129_00475): 50S ribosomal protein L17 [K02879]
  rplR (NCTC12129_00465): 50S ribosomal protein L18 [K02881]
  rplS (NCTC12129_03850): 50S ribosomal protein L19 [K02884]
  rplT (NCTC12129_02295): 50S ribosomal protein L20 [K02887]
  rplU (NCTC12129_04357): 50S ribosomal protein L21 [K02888]
  rplV (NCTC12129_00454): 50S ribosomal protein L22 [K02890]
  rplW (NCTC12129_00451): 50S ribosomal protein L23 [K02892]
  rplX (NCTC12129_00460): 50S ribosomal protein L24 [K02895]
  rplY (NCTC12129_01655): 50S ribosomal protein L25 [K02897]
  rpmA (NCTC12129_04356): 50S ribosomal protein L27 [K02899]
  rpmB (NCTC12129_04891): 50S ribosomal protein L28 [K02902]
  rpmC (NCTC12129_00457): 50S ribosomal protein L29 [K02904]
  rpmD (NCTC12129_00467): 50S ribosomal protein L30 [K02907]
  rpmE (NCTC12129_04825): 50S ribosomal protein L31 [K02909]
  rpmE2 (NCTC12129_01271): 50S ribosomal protein L31 [K02909]
  rpmF (NCTC12129_03125): 50S ribosomal protein L32 [K02911]
  rpmG (NCTC12129_04890): 50S ribosomal protein L33 [K02913]
  rpmI (NCTC12129_02294): 50S ribosomal subunit protein L35 [K02916]
  rpmJ_1 (NCTC12129_00470): 50S ribosomal protein L36 [K02919]
  rpmJ_2 (NCTC12129_01272): 50S ribosomal protein L36 [K02919]
  NCTC12129_03831: 16S ribosomal RNA [K01977]
  NCTC12129_01002: 16S ribosomal RNA [K01977]
  NCTC12129_03827: 23S ribosomal RNA [K01980]
  NCTC12129_04795: 23S ribosomal RNA [K01980]
  NCTC12129_00496: 5S ribosomal RNA [K01985]
